One subsystem of Gut microbiome atlas model msp_0688, a genome-scale metabolic model of unclassified Lachnospiraceae (metagenomic species pangenome msp_0688): 10 reactions.
The model file names no subsystems; reactions are grouped by the subsystem or pathway that their identifiers have in BiGG, VMH, KEGG or MetaCyc, so a group may be only a fragment of its pathway.

reaction | equation | compartment | EC | gene rule | PMID
4-Hydroxy-2-oxoglutarate glyoxylate-lyase | 4-Hydroxy-2-oxoglutarate => Pyruvate + Glyoxalate | cytosol | 4.1.3.16, 4.1.1.3, 4.1.2.14 | - | -
Glycolate:NAD+ oxidoreductase | NADH + Glyoxalate + H+ => NAD + Glycolate | cytosol | 1.1.1.26, 1.1.1.29 | - | -
(S)-2-Hydroxy-acid:oxygen 2-oxidoreductase | O2 + Glycolate => H2O2 + Glyoxalate | cytosol | 1.1.3.15 | - | -
Formate:NAD+ oxidoreductase | NAD + Formate => NADH + CO2 | cytosol | 1.2.1.2 | - | -
glycine synthase | NAD + Glycine + Tetrahydrofolate <=> NADH + CO2 + NH3 + 5-10-Methylenetetrahydrofolate | cytosol | 2.1.2.10 | - | -
glycolaldehyde:NAD+ oxidoreductase | H2O + NAD + Glycolaldehyde => NADH + 2 H+ + Glycolate | cytosol | 1.2.1.21 | - | -
2-Phosphoglycolate phosphohydrolase | H2O + 2-Phosphoglycolate => Phosphate + H+ + Glycolate | cytosol | 3.1.3.18 | - | -
(R)-Glycerate:NAD+ oxidoreductase | NADH + H+ + Tartronate semialdehyde => NAD + Glycerate | cytosol | 1.1.1.60 | - | -
(R)-Glycerate:NADP+ oxidoreductase | NADPH + H+ + Tartronate semialdehyde => NADP + Glycerate | cytosol | 1.1.1.60 | - | -
L-Glutamate:ferredoxin oxidoreductase (transaminating) | 2-Oxoglutarate + L-Glutamine + 2 H+ + 2 Reducedferredoxin => 2 L-Glutamate + 2 Oxidizedferredoxin | cytosol | 1.4.7.1 | - | -

Subsystem: Glyoxylate and dicarboxylate metabolism